Organism: Erigeron canadensis
Source: MapMan bin assignment (PLAZA 5.0)

Genes assigned to this bin (3):
- ECA232G1058
- ECA233G6061
- ECA248G3060

MapMan bin: Multi-process regulation > TOR (Target Of Rapamycin) signalling > TOR kinase substrates > TOR-dependent ribosomal protein S6 kinase (S6K)
Identifier: 27.10.2.1
Parent bin: Multi-process regulation > TOR (Target Of Rapamycin) signalling > TOR kinase substrates
